Cytoskeleton organisation > microtubular network > microtubule Tubulin heterodimer formation > Augmin gamma-Tubulin Ring Complex recruiting complex > component AUG8
Cucumis sativus L., MapMan bin assignment (PLAZA 5.0)

Identifier: 20.1.2.2.8
Parent bin: Cytoskeleton organisation > microtubular network > microtubule Tubulin heterodimer formation > Augmin gamma-Tubulin Ring Complex recruiting complex

Genes assigned to this bin (2):
- CsaV3_1G029130
- CsaV3_2G007630
